Organism: Rattus norvegicus (translated from human by orthology)
Evidence: text mining, prediction, high-throughput screens or automatic expansion of pathway diagrams; not curated as such by hand

Text-mined or predicted regulation:
1. Transcription factors without a cited paper, each regulates transcription of [this gene product]: A0A8I5ZMQ8, A6IHU9, Egr1, Esr1, Ets1, Fos, Foxa1, Gata2, Hnf4a, Mitf, Prdm14, Runx1, Tfap2c, Tp53 [PAZAR, DoRothEA confidence D]; Foxm1 [ReMap, DoRothEA confidence D]

Target: Neurl1b
Identifier: C9DQJ9